Pathway: Biotin metabolism - Simiduia agarivorans
KEGG pathway saga00780
Organism: Simiduia agarivorans (Prokaryotes > Bacteria > other Gammaproteobacteria > Simiduia)
Derived from the reference map by orthology, which does not show that the pathway is active here.
Class: Metabolism > Metabolism of cofactors and vitamins

Biotin biosynthesis, pimeloyl-ACP/CoA => biotin (module M00123, complete in this genome)
(1) Pimeloyl-[acyl-carrier protein] => 8-Amino-7-oxononanoate. Pimeloyl-[acyl-carrier protein] + L-Alanine <=> 8-Amino-7-oxononanoate + Acyl-carrier protein + CO2 (R10124, EC 2.3.1.47). Catalysed by 8-amino-7-oxononanoate synthase: M5M_09980.
(2) New starting compound: Pimeloyl-CoA => 8-Amino-7-oxononanoate. Pimeloyl-CoA + L-Alanine <=> 8-Amino-7-oxononanoate + CoA + CO2 (R03210, EC 2.3.1.47). Catalysed by 8-amino-7-oxononanoate synthase: M5M_09980.
(3) 8-Amino-7-oxononanoate => 7,8-Diaminononanoate. S-Adenosyl-L-methionine + 8-Amino-7-oxononanoate <=> S-Adenosyl-4-methylthio-2-oxobutanoate + 7,8-Diaminononanoate (R03231, EC 2.6.1.62). Catalysed by adenosylmethionine---8-amino-7-oxononanoate aminotransferase: M5M_01370.
(4) 7,8-Diaminononanoate => Dethiobiotin. ATP + 7,8-Diaminononanoate + CO2 <=> ADP + Orthophosphate + Dethiobiotin (R03182, EC 6.3.3.3). Catalysed by dethiobiotin synthetase: bioD (M5M_09960).
(5) Dethiobiotin => Biotin. Dethiobiotin + Sulfur donor + 2 S-Adenosyl-L-methionine + 2 e- + 2 H+ <=> Biotin + 2 L-Methionine + 2 5'-Deoxyadenosine (R01078, EC 2.8.1.6). Catalysed by biotin synthase: M5M_09985.

Pimeloyl-ACP biosynthesis, BioC-BioH pathway, malonyl-ACP => pimeloyl-ACP (module M00572, partly present)
(1) Malonyl-[acyl-carrier protein] => Malonyl-[acp] methyl ester. S-Adenosyl-L-methionine + Malonyl-[acyl-carrier protein] <=> S-Adenosyl-L-homocysteine + Malonyl-[acp] methyl ester (R09543, EC 2.1.1.197). Catalysed by malonyl-CoA O-methyltransferase: M5M_09970.
(2) Malonyl-[acp] methyl ester => 3-Ketoglutaryl-[acp] methyl ester. Malonyl-[acp] methyl ester + Malonyl-[acyl-carrier protein] <=> 3-Ketoglutaryl-[acp] methyl ester + CO2 + Acyl-carrier protein (R10115, EC 2.3.1.179, 2.3.1.41). Catalysed by 3-oxoacyl-[acyl-carrier-protein] synthase I: M5M_06925, M5M_08750; 3-oxoacyl-[acyl-carrier-protein] synthase II: M5M_03645, M5M_06910.
(3) 3-Ketoglutaryl-[acp] methyl ester => 3-Hydroxyglutaryl-[acp] methyl ester. 3-Ketoglutaryl-[acp] methyl ester + NADPH + H+ <=> 3-Hydroxyglutaryl-[acp] methyl ester + NADP+ (R10116, EC 1.1.1.100). Catalysed by 3-oxoacyl-[acyl-carrier protein] reductase: M5M_03655, M5M_06915, M5M_10435, M5M_16945.
(4) 3-Hydroxyglutaryl-[acp] methyl ester => Enoylglutaryl-[acp] methyl ester. 3-Hydroxyglutaryl-[acp] methyl ester <=> Enoylglutaryl-[acp] methyl ester + H2O (R10117, EC 4.2.1.59). Catalysed by 3-hydroxyacyl-[acyl-carrier-protein] dehydratase: fabZ (M5M_05270).
(5) Enoylglutaryl-[acp] methyl ester => Glutaryl-[acp] methyl ester. Reaction R10118. No gene is listed for this step.
(6) Glutaryl-[acp] methyl ester => 3-Ketopimeloyl-[acp] methyl ester. Glutaryl-[acp] methyl ester + Malonyl-[acyl-carrier protein] <=> 3-Ketopimeloyl-[acp] methyl ester + CO2 + Acyl-carrier protein (R10119, EC 2.3.1.179, 2.3.1.41). Catalysed by 3-oxoacyl-[acyl-carrier-protein] synthase I: M5M_06925, M5M_08750; 3-oxoacyl-[acyl-carrier-protein] synthase II: M5M_03645, M5M_06910.
(7) 3-Ketopimeloyl-[acp] methyl ester => 3-Hydroxypimeloyl-[acp] methyl ester. 3-Ketopimeloyl-[acp] methyl ester + NADPH + H+ <=> 3-Hydroxypimeloyl-[acp] methyl ester + NADP+ (R10120, EC 1.1.1.100). Catalysed by 3-oxoacyl-[acyl-carrier protein] reductase: M5M_03655, M5M_06915, M5M_10435, M5M_16945.
(8) 3-Hydroxypimeloyl-[acp] methyl ester => Enoylpimeloyl-[acp] methyl ester. 3-Hydroxypimeloyl-[acp] methyl ester <=> Enoylpimeloyl-[acp] methyl ester + H2O (R10121, EC 4.2.1.59). Catalysed by 3-hydroxyacyl-[acyl-carrier-protein] dehydratase: fabZ.
(9) Enoylpimeloyl-[acp] methyl ester => Pimeloyl-[acyl-carrier protein] methyl ester. Reaction R10122. No gene is listed for this step.
(10) Pimeloyl-[acyl-carrier protein] methyl ester => Pimeloyl-[acyl-carrier protein]. Pimeloyl-[acyl-carrier protein] methyl ester + H2O <=> Pimeloyl-[acyl-carrier protein] + Methanol (R09725, EC 3.1.1.85). Catalysed by pimeloyl-[acyl-carrier protein] methyl ester esterase: M5M_09975.

Further reactions
* 8-Amino-7-(carboxyamino)nonanoate => Dethiobiotin. 8-Amino-7-(carboxyamino)nonanoate + ATP <=> Dethiobiotin + ADP + Orthophosphate (R12934, EC 6.3.3.3). Catalysed by dethiobiotin synthetase: bioD.
* Biotin => Biotinyl-5'-AMP. ATP + Biotin <=> Diphosphate + Biotinyl-5'-AMP (R01074, EC 6.3.4.15). Catalysed by BirA family transcriptional regulator, biotin operon repressor / biotin---[acetyl-CoA-carboxylase] ligase: M5M_09250.
* Biotinyl-5'-AMP => Holo-[carboxylase]. Biotinyl-5'-AMP + Apo-[carboxylase] <=> AMP + Holo-[carboxylase] (R05145, EC 6.3.4.15). Catalysed by BirA family transcriptional regulator, biotin operon repressor / biotin---[acetyl-CoA-carboxylase] ligase: M5M_09250.

Modules complete in this genome
* Biotin biosynthesis, pimeloyl-ACP/CoA => biotin (M00123)
